NAD biosynthesis in Ewingella americana B6-1

Genome GCF_014233485.1 (Gammaproteobacteria); 9 of 9 orthologous groups present.

- NadB, Aspartate oxidase (COG0029; EC 1.4.3.16): GXP68_RS04095 (WP_185689362.1, 533 aa)
- NadA, Quinolinate synthase (COG0379; EC 2.5.1.72): GXP68_RS14820 (WP_185688285.1, 353 aa)
- NadC, Nicotinate-nucleotide pyrophosphorylase (COG0157; EC 2.4.2.19): GXP68_RS17370 (WP_185688564.1, 297 aa)
- PncB, Nicotinate phosphoribosyltransferase (COG1488; EC 6.3.4.21): GXP68_RS13600 (WP_185688135.1, 401 aa)
- NadD, Nicotinate mononucleotide adenylyltransferase (COG1057; EC 2.7.7.18): GXP68_RS15230 (WP_185688318.1, 221 aa)
- NadE, NAD+ synthase (COG0171; EC 6.3.1.5): GXP68_RS09815 (WP_185689980.1, 276 aa)
- NadR, Nicotinamide mononucleotide adenylyltransferase (COG1056; EC 2.7.7.1): GXP68_RS17845 (WP_185688607.1, 419 aa)
- PncC, Nicotinamide mononucleotide deamidase (COG1546; EC 3.5.1.42): GXP68_RS16755 (WP_185688494.1, 164 aa)
- NadR3, Ribosylnicotinamide kinase (COG3172; EC 2.7.1.22): GXP68_RS17845 (WP_185688607.1, 419 aa)
